# Plant reproduction > flowering > floral meristem identity control > regulatory protein (AP1/CAL/FUL)

Organism: Chenopodium quinoa
Source: MapMan bin assignment (MapMan store resource 546)

Genes assigned to this bin (6):
- aur62039674-ra
- aur62023162-ra
- aur62009484-ra
- aur62003073-ra
- aur62032129-ra
- aur62007887-ra

Identifier: 28.1.4.5
Parent bin: Plant reproduction > flowering > floral meristem identity control
